Organism: Muribaculum gordoncarteri. Proteins placed by automatic annotation (unreviewed entries).

Sub-pathway: 3-deoxy-D-manno-octulosonate from D-ribulose 5-phosphate
Step 2 of 3: 3-deoxy-8-phosphooctulonate synthase (EC 2.5.1.55). Genes: E7746_04975 (A0A4P7VJ45)
  D-arabinose 5-phosphate + phosphoenolpyruvate + H2O = 3-deoxy-alpha-D-manno-2-octulosonate-8-phosphate + phosphate [RHEA:14053]

Pathway: 3-deoxy-D-manno-octulosonate biosynthesis (carbohydrate biosynthesis) in Muribaculum gordoncarteri.
